Reproductive structure development

Organism: Humulus lupulus
Source: Plant Reactome R-HLH-9031669; GO: reproductive structure development (GO:0048608)

Inferred computationally, by protein orthology, from the curated rice pathway; names of forms and residue numbers follow that pathway's proteins.

Part of: Growth and developmental processes
Contains the pathways:
- Reproductive meristem phase change
- Flower development
- Inflorescence development
- Anther and pollen development
- Seed development

Participating genes (sub-pathways included) (75): HUMLU_hap_000000F_024.g2.t2, HUMLU_hap_000005F_059.g1.t1, HUMLU_hap_000008F_031.g2.t2, HUMLU_hap_000012F_035.g1.t1, HUMLU_hap_000018F_033.g3.t1, HUMLU_hap_000018F_033.g4.t6, HUMLU_hap_000049F_005.g7.t2, HUMLU_hap_000049F_005.g8.t1, HUMLU_hap_000098F_011.g5.t7, HUMLU_hap_000098F_026.g1.t1, HUMLU_hap_000099F_009.g8.t2, HUMLU_hap_000099F_013.g2.t1, HUMLU_hap_000113F_020.g27.t1, HUMLU_hap_000123F_015.g3.t1, HUMLU_hap_000139F_014.g1.t1, HUMLU_hap_000245F_012.g1.t1, HUMLU_hap_000246F_013.g5.t2, HUMLU_hap_000538F_004.g1.t1, HUMLU_hap_000579F_014.g2.t1, HUMLU_hap_000631F_009.g1.t1, HUMLU_hap_000681F_001.g1.t4, HUMLU_hap_000719F_006.g2.t1, HUMLU_hap_000727F_008.g2.t1, HUMLU_hap_000854F_012.g6.t6, HUMLU_hap_000971F_013.g8.t1, HUMLU_hap_001036F_003.g3.t2, HUMLU_hap_001036F_004.g2.t1, HUMLU_hap_001040F_001.g4.t1, HUMLU_hap_001040F_017.g20.t1, HUMLU_hap_001131F_003.g10.t1, HUMLU_hap_001211F_006.g15.t5, HUMLU_hap_001237F_005.g1.t1, HUMLU_hap_001354F_004.g5.t1, HUMLU_hap_001375F_003.g2.t1, HUMLU_hap_001424F_011.g1.t1, HUMLU_hap_001424F_016.g2.t1, HUMLU_hap_001749F_009.g1.t1, HUMLU_hap_001806F_003.g12.t2, HUMLU_hap_001915F_004.g1.t2, HUMLU_hap_001924F_002.g4.t3, HUMLU_hap_001992F_003.g1.t1, HUMLU_hap_002225F_004.g1.t1, HUMLU_hap_002329F.g7.t1, HUMLU_hap_002404F.g6.t1, HUMLU_hap_003053F.g3.t2, HUMLU_hap_003214F_001.g4.t1, HUMLU_hap_003227F_002.g1.t1, HUMLU_hap_003258F_001.g3.t1, HUMLU_hap_003363F_003.g1.t4, HUMLU_hap_003491F.g3.t1, HUMLU_hap_003669F_004.g2.t1, HUMLU_hap_003735F.g11.t1, HUMLU_hap_004012F_002.g6.t1, HUMLU_hap_004267F.g3.t2, HUMLU_hap_004267F.g4.t1, HUMLU_hap_004749F.g15.t1, HUMLU_hap_004996F.g7.t2, HUMLU_hap_005326F_002.g2.t1, HUMLU_hap_005516F_001.g1.t1, HUMLU_hap_005878F.g3.t1, HUMLU_hap_006489F.g6.t1, HUMLU_hap_006717F.g1.t1, HUMLU_hap_006735F.g6.t5, HUMLU_hap_006879F.g4.t1, HUMLU_hap_007148F_003.g1.t4, HUMLU_hap_007275F.g7.t1, HUMLU_hap_007344F.g6.t2, HUMLU_hap_007395F.g4.t1, HUMLU_hap_007813F.g4.t1, HUMLU_hap_008355F.g3.t1, HUMLU_hap_008521F.g12.t1, HUMLU_hap_008521F.g9.t3, HUMLU_hap_008802F_001.g2.t1, HUMLU_hap_009462F_001.g3.t1, HUMLU_hap_010634F_001.g1.t2